EMBL GEMs Mycoplasma primatum ATCC 25948: Reactions with no subsystem
Organism: Mycoplasma primatum ATCC 25948
5 reactions and 1 gene.

- Acetoacetyl-CoA + Acetyl-CoA + H2O -> CoA + H+ + Hydroxymethylglutaryl CoA in the cytosol. Hydroxymethylglutaryl CoA synthase (ir) (EC 2.3.3.10), no gene assigned.
- 2 H+ + 2 NADPH + Hydroxymethylglutaryl CoA -> CoA + 2 NADP+ + R Mevalonate in the cytosol. Hydroxymethylglutaryl CoA reductase (ir) (EC 1.1.1.34), no gene assigned.
- Nicotinate D-ribonucleotide + Diphosphate <-> H+ + Nicotinate + 5-Phospho-alpha-D-ribose 1-diphosphate in the cytosol. Nicotinate phosphoribosyltransferase, no gene assigned.
- 3-Phospho-D-glycerate <-> D-Glycerate 2-phosphate in the cytosol. Phosphoglycerate mutase (EC 5.4.2.12), encoded by WP_029513131.1.
- 0.000215957 10-Formyltetrahydrofolate + 0.497466 L-Alanine + 0.000215957 S-Adenosyl-L-methionine + 0.286451 L-Arginine + 0.233442 L-Asparagine + 0.233442 L-Aspartate + 52.4155 ATP + 0.00504062 Calcium + 0.00504062 Chloride + 0.000557809 CoA + 9.68419e-05 Co2+ + 0.129292 CTP + 0.000686609 Cu2+ + 0.0886878 L-Cysteine + 0.0253397 DATP + 0.0261638 DCTP + 0.0261638 DGTP + 0.0253397 DTTP + 0.000215957 FAD + 0.00650293 Fe2+ + 0.00756142 Fe3+ + 0.254849 L-Glutamine + 0.254849 L-Glutamate + 0.59329 Glycine + 0.208303 GTP + 47.0666 H2O + 0.0917461 L-Histidine + 0.281354 L-Isoleucine + 0.189029 Potassium + 0.436303 L-Leucine + 0.332324 L-Lysine + 0.148832 L-Methionine + 0.00840103 Magnesium + 0.000215957 5,10-Methylenetetrahydrofolate + 0.000669178 Mn2+ + 9.68419e-05 Menaquinol 8 + 0.00177318 NAD+ + 0.000432883 NADP+ + 0.179414 L-Phenylalanine + 0.214074 L-Proline + 0.000215957 Pyridoxal 5'-phosphate + 0.000215957 Riboflavin + 0.208977 L-Serine + 0.004201 Sulfate + 0.000215957 5,6,7,8-Tetrahydrofolate + 0.000215957 Thiamine diphosphate + 0.245675 L-Threonine + 0.0550478 L-Tryptophan + 0.133541 L-Tyrosine + 0.0968419 Undecaprenyl-diphospho-N-acetylmuramoyl-(N-acetylglucosamine)-L-ala-D-glu-meso-2,6-diaminopimeloyl-D-ala-D-ala + 0.139553 UTP + 0.409798 L-Valine + 0.000330231 Zinc -> 52.2462 ADP + 52.2462 H+ + 52.242 Phosphate + 0.749462 Diphosphate in the cytosol. Biomass reaction, no gene assigned.